A KEGG organism pathway
Organism: Fusobacterium mortiferum (Prokaryotes > Bacteria > Fusobacteriota > Fusobacterium)
Genes are placed on KEGG's reference pathway by orthology. The organism may not use every step.

Interactions and regulation (reference wiring, genes placed by orthology):
  Key: -> activation, -| inhibition, => induced expression, =| repressed expression, --- binding, -+- dissociation, ..> indirect effect, -/- lost interaction, ... state change.
  Orthophosphate is linked to C4N19_01300 [phoR]/C4N19_02730 [phoR] (relation type not given)
  C4N19_01300 [phoR]/C4N19_02730 [phoR] -> C4N19_02725 [phoB1] (phosphorylation)
  C4N19_02725 [phoB1] => C4N19_11685 [ALP]
  Potassium cation -> C4N19_06650 [kdpD]
  C4N19_06675 [vicK] -> C4N19_06290 [vicR] (phosphorylation)
  C4N19_01855 [atoC] => C4N19_04930 [atoD]; C4N19_04925 [atoA]; C4N19_02715 [atoE]; C4N19_07610 [ACAT]
  C4N19_04370 [arlS]/C4N19_05135 [arlS] -> C4N19_04365 [arlR]/C4N19_05140 [arlR] (phosphorylation)
  C4N19_11255 [yesM] -> C4N19_11250 [yesN] (phosphorylation)

Genes:
  C4N19_01300: two-component sensor histidine kinase [K07636; EC 2.7.13.3]
  C4N19_02730: HAMP domain-containing protein [K07636; EC 2.7.13.3]
  C4N19_02725: DNA-binding response regulator [K07658]
  C4N19_11685: alkaline phosphatase [K01077; EC 3.1.3.1]
  C4N19_01310: phosphate ABC transporter substrate-binding protein [K02040]
  C4N19_11835: DNA-binding response regulator [K07665]
  C4N19_06650: histidine kinase [K07646; EC 2.7.13.3]
  kdpA (C4N19_06685): potassium-transporting ATPase subunit A [K01546]
  kdpB (C4N19_06690): K(+)-transporting ATPase subunit B [K01547; EC 7.2.2.6]
  C4N19_06695: potassium-transporting ATPase subunit C [K01548]
  C4N19_06675: PAS domain S-box protein [K07652; EC 2.7.13.3]
  C4N19_06290: DNA-binding response regulator [K07668]
  C4N19_12595: sensor histidine kinase [K18345; EC 2.7.13.3]
  C4N19_01365: sensor histidine kinase [K18345; EC 2.7.13.3]
  C4N19_06285: sensor histidine kinase [K18345; EC 2.7.13.3]
  C4N19_04370: sensor histidine kinase [K18940; EC 2.7.13.3]
  C4N19_05135: sensor histidine kinase [K18940; EC 2.7.13.3]
  C4N19_04365: DNA-binding response regulator [K18941]
  C4N19_05140: DNA-binding response regulator [K18941]
  citC (C4N19_05595): [citrate (pro-3S)-lyase] ligase [K01910; EC 6.2.1.22]
  citD (C4N19_13195): citrate lyase acyl carrier protein [K01646]
  C4N19_13200: CoA ester lyase [K01644; EC 4.1.3.34]
  citF (C4N19_13205): citrate lyase subunit alpha [K01643; EC 2.8.3.10]
  citX (C4N19_05590): citrate lyase holo-[acyl-carrier protein] synthase [K13927; EC 2.7.7.61, 2.4.2.52]
  C4N19_00355: NADP-dependent malic enzyme [K00027; EC 1.1.1.38]
  C4N19_05110: glutamine synthetase type III [K01915; EC 6.3.1.2]
  C4N19_01855: sigma-54-dependent Fis family transcriptional regulator [K07714]
  C4N19_04930: CoA transferase subunit A [K01034; EC 2.8.3.8, 2.8.3.9]
  C4N19_04925: succinyl-CoA--3-ketoacid-CoA transferase [K01035; EC 2.8.3.8, 2.8.3.9]
  C4N19_02715: short-chain fatty acid transporter [K02106]
  C4N19_07610: acetyl-CoA C-acetyltransferase [K00626; EC 2.3.1.9]
  rpoN (C4N19_12550): RNA polymerase sigma-54 factor [K03092]
  C4N19_01685: C4-dicarboxylate ABC transporter permease [K11690]
  C4N19_08560: cyclic nucleotide-binding domain-containing protein [K10914]
  C4N19_12150: Crp/Fnr family transcriptional regulator [K10914]
  C4N19_10950: Crp/Fnr family transcriptional regulator [K10914]
  glsA (C4N19_05230): glutaminase A [K01425; EC 3.5.1.2]
  C4N19_11255: two-component sensor histidine kinase [K07718; EC 2.7.13.3]
  C4N19_11250: DNA-binding response regulator [K07720]
  C4N19_12585: TolC family protein [K12340]
  C4N19_12055: carbohydrate esterase [K01051; EC 3.1.1.11]
  C4N19_03840: glycoside hydrolase [K01179; EC 3.2.1.4]

Compounds on the reference map, across all species:
Oxygen; Orthophosphate; Pyruvate; L-Glutamate; D-Glucose; Manganese; Oxaloacetate; Zinc cation; Succinate; L-Aspartate; L-Glutamine; Copper; Nitrite; D-Glucose 6-phosphate; Fumarate; (S)-Malate; Citrate; Acetoacetate; CO; Potassium cation; Nitrate; Hydrogen; Nickel; Magnesium cation; Ubiquinone; Nitric oxide; L-Noradrenaline; Nitrogen; L-Adrenaline; Menaquinone; L-Fucose; Trimethylamine N-oxide; Bacitracin; Tetrathionate; (3R)-3-Hydroxydodecanoyl-[acyl-carrier protein]; 2-Demethylmenaquinone; Fe-enterobactin; Vancomycin; Lead; Polymyxin B; N-(3-(S)-Hydroxybutyryl)homoserine lactone; 3-Hydroxy-palmitic acid methyl ester; Ramoplanin A2; Colistin sulfate; Fe3+; AI-2; 3',5'-Cyclic diGMP; CAI-1; 12-Methyltetradecanoic acid; cis-11-Methyl-2-dodecenoic acid; AIP-1; CSP; AIP-2; AIP-3; AIP-4; AgrD1 peptide

This pathway is Two-component system - Fusobacterium mortiferum.
KEGG pathway fmo02020
Class: Environmental Information Processing > Signal transduction

Two-component signal transduction systems enable bacteria to sense, respond, and adapt to changes in their environment or in their intracellular state. Each two-component system consists of a sensor protein-histidine kinase (HK) and a response regulator (RR). In the prototypical two-component pathway, the sensor HK phosphorylates its own conserved His residue in response to a signal(s) in the environment. Subsequently, the phosphoryl group of HK is transferred onto a specific Asp residue on the RR. The activated RR can then effect changes in cellular physiology, often by regulating gene expression. Two-component pathways thus often enable cells to sense and respond to stimuli by inducing changes in transcription.

Related pathways:
  Oxidative phosphorylation; Peptidoglycan biosynthesis; Nitrogen metabolism; Bacterial chemotaxis; Flagellar assembly; Bacterial secretion system
